Cellular respiration > tricarboxylic acid cycle > isocitrate dehydrogenase heterodimer > catalytic component
Helianthus annuus, MapMan bin assignment (PLAZA 5.0)

Identifier: 2.3.3.1
Parent bin: Cellular respiration > tricarboxylic acid cycle > isocitrate dehydrogenase heterodimer

Genes assigned to this bin (2):
- HanXRQChr01g0027931
- HanXRQChr11g0350191
